XMP biosynthesis via de novo pathway in Bergeyella cardium

Class: Purine metabolism. Proteins placed by automatic annotation (unreviewed entries).

Sub-pathway: XMP from IMP
Step 1 of 1: IMP dehydrogenase (EC 1.1.1.205). Genes: guaB (DBX24_01745, A0A6P1QUI3)
  IMP + NAD(+) + H2O = XMP + NADH + H(+) [RHEA:11708]
